Organism: Marchantia polymorpha
Source: MapMan bin assignment (PLAZA 5.0)

Genes assigned to this bin (1):
- Mapoly0062s0108

MapMan bin: Protein modification > phosphorylation > CMGC protein kinase superfamily > protein kinase (GSK)
Identifier: 18.4.3.4
Parent bin: Protein modification > phosphorylation > CMGC protein kinase superfamily
